Triacylglycerol biosynthesis in Sphaerisporangium siamense

Class: Glycerolipid metabolism. Proteins placed by automatic annotation (unreviewed entries).

Member: diacylglycerol O-acyltransferase (EC 2.3.1.20). Genes: BJ982_004031 (A0A7W7GAK7)
  an acyl-CoA + a 1,2-diacyl-sn-glycerol = a triacyl-sn-glycerol + CoA [RHEA:10868]
